NAD/NADH phosphorylation and dephosphorylation

Organism: Panicum hallii
Source: PhalliiCyc enzyme list, placed on PMN pathways by enzyme name (computationally predicted pathway/genome database)

Steps:
1. NAD+ + NADPH <=> NADH + NADP+ (EC 1.6.1.2, 1.6.1.1, 1.6.1.3; PYRNUTRANSHYDROGEN-RXN)
   no enzyme is linked to this step in the database
   follows step 3
2. NAD+ + ATP => H+ + NADP+ + ADP (EC 2.7.1, 2.7.1.23; NAD-KIN-RXN)
   enzyme: NAD kinase, encoded by Pahal.5G014100, Pahal.3G298300, Pahal.2G236300, Pahal.8G056100
   follows step 3
3. NADP+ + H2O => NAD+ + phosphate (EC 3.1.3.108; RXN-5822; location: periplasm (sensu Gram-negative Bacteria), cytosol)
   no enzyme is linked to this step in the database
   follows step 1
4. 4 H+ [out] + NAD+ [in] + a ubiquinol <=> 5 H+ [in] + NADH [in] + a ubiquinone (EC 7.1.1.2; NADH-DEHYDROG-A-RXN; location: inner membrane (sensu Gram-negative Bacteria))
   enzyme: NADH:ubiquinone oxidoreductase (H+-transporting), encoded by Pahal.3G033500, Pahal.3G033600, Pahal.9G366900, Pahal.3G033700, Pahal.3G034000, Pahal.3G034100, Pahal.9G371100, Pahal.1G241900, Pahal.1G255300, Pahal.5G015800, Pahal.5G016200, Pahal.5G170600, Pahal.2G319900, Pahal.5G178400, Pahal.5G041900, Pahal.5G333100, Pahal.5G243900, Pahal.5G266100, Pahal.5G243800, Pahal.5G325800, Pahal.5G333000, Pahal.3G201600, Pahal.1G447200, Pahal.5G371532, Pahal.5G371700, Pahal.5G372000, Pahal.3G216300, Pahal.3G237700, Pahal.2G028200, Pahal.5G407300, Pahal.2G028800, Pahal.2G028850, Pahal.8G179100, Pahal.8G179200, Pahal.3G376800, Pahal.9G457300, Pahal.8G213600, Pahal.2G132700, Pahal.2G175500, Pahal.9G488500, Pahal.9G571700, Pahal.2G312200, Pahal.9G069300, Pahal.9G115500, Pahal.9G619300, Pahal.9G132300, Pahal.2G378600, Pahal.6G208900, Pahal.J030500, Pahal.5G157500, Pahal.4G164700, Pahal.4G169200, Pahal.4G176125, Pahal.4G176175, Pahal.2G429600, Pahal.6G258300, Pahal.6G300000, Pahal.6G302900, Pahal.2G466700, Pahal.2G468900, Pahal.9G286800
   enzyme: NADH:ubiquinone oxidoreductase, encoded by Pahal.5G133400, Pahal.6G029100, Pahal.4G039500, Pahal.1G036200, Pahal.2G411600, Pahal.5G104500, Pahal.4G252400
5. NADH + ATP => H+ + NADPH + ADP (EC 2.7.1, 2.7.1.86; NADH-KINASE-RXN)
   no enzyme is linked to this step in the database
   follows step 6
6. NADPH + H2O => NADH + phosphate (EC 3.1.3; RXN-7703)
   no enzyme is linked to this step in the database
   follows step 4

Genes (72): Pahal.5G014100, Pahal.3G298300, Pahal.2G236300, Pahal.8G056100, Pahal.3G033500, Pahal.3G033600, Pahal.9G366900, Pahal.3G033700, Pahal.3G034000, Pahal.3G034100, Pahal.9G371100, Pahal.1G241900, Pahal.5G133400, Pahal.1G255300, Pahal.5G015800, Pahal.5G016200, Pahal.6G029100, Pahal.5G170600, Pahal.2G319900, Pahal.5G178400, Pahal.5G041900, Pahal.5G333100, Pahal.5G243900, Pahal.5G266100, Pahal.5G243800, Pahal.5G325800, Pahal.5G333000, Pahal.3G201600, Pahal.1G447200, Pahal.5G371532, Pahal.5G371700, Pahal.5G372000, Pahal.3G216300, Pahal.3G237700, Pahal.2G028200, Pahal.5G407300, Pahal.2G028800, Pahal.2G028850, Pahal.8G179100, Pahal.8G179200, Pahal.3G376800, Pahal.9G457300, Pahal.8G213600, Pahal.2G132700, Pahal.2G175500, Pahal.9G488500, Pahal.4G039500, Pahal.9G571700, Pahal.2G312200, Pahal.9G069300, Pahal.9G115500, Pahal.9G619300, Pahal.9G132300, Pahal.2G378600, Pahal.6G208900, Pahal.J030500, Pahal.5G157500, Pahal.1G036200, Pahal.2G411600, Pahal.4G164700, Pahal.4G169200, Pahal.4G176125, Pahal.4G176175, Pahal.2G429600, Pahal.6G258300, Pahal.5G104500, Pahal.6G300000, Pahal.4G252400, Pahal.6G302900, Pahal.2G466700, Pahal.2G468900, Pahal.9G286800

Identifier: PWY-5083
Pathway class: NAD Metabolism
Linked pathways: NAD+ -> NAD de novo biosynthesis I (from aspartate)
Evidence in the reference record: computational

Summary (from the reference record of this pathway):
General Background The pyridine nucleotides coenzymes NAD and NADP are omnipresent in all living organisms and are involved in a vast amount of reactions with an enormous variety of corresponding enzymes (>17% of all classified enzymes). The majority of these enzymes exhibit absolute stereospecificity, and use the coenzymes as acceptors for a hydride ion (H-) or an equivalent thereof originating from the reaction substrate. In most cases there is a specific interaction between the enzyme and the coenzyme, causing a change in the coenzyme stereochemistry. Based on this fact the pyridine nucleotide coenzymes are sometimes referred to as "cosubstrates" [PMID 3157549]. The dynamics and regulative aspects of both phosphorylation and desphosphorylation of NAD and NADH are not well understood. Whereas the importance of e.g. NAD(H) and NADP(H) is obvious through their close involvement in energy metabolism and reductive biosynthesis, their interconversion and the role of some of the participating enzymes requires further research. About This Pathway NAD kinases are found in all organisms indicating a crucial role for this enzyme. The enzymes have been discussed in the context of maintaining a physiological balance of reactive oxygen species (ROS) generated in mitochondria [PMID 15247403], where significant changes in the NADP+/NAD+ ratio arte observed upon oxidative stress [PMID 11337409]. On the other side a novel NADH kinase has been identified in Arabidopsis which is not associated with mitochondria and related metabolic processes. This NADH kinase has been discussed in connection with an increased metabolic flexibility of nicotinamide metabolism by uncoupling NADP+ synthesis from the redox status of the corresponding pool. However, further research is required to precisely describe its physiological role in the cell [PMID 15347288]. The interconversion of NAD+ to NAD(H) can be performed by two enzymes that are included in this pathway, the NAD(P) transhydrogenase (E.C. 1.6.1.1) where another pyridine nucleotide redox carrier is the acceptor of the hydride ion [PMID 10548498], and the NADH-ubiquinone oxidoreductase (E.C. 1.6.5.3), (also referred to as complex I), which couples oxidation of NAD(H) to the reduction of ubiquinone (and vice versa) [PMID 12837548]. The hydrolysis of NADP and NADPH in plants is carried out by corresponding phosphatases in dependence on the plant developmental stages and metabolic requirements. The NADP phosphatase activity correlates with the dormancy state of Avena sativa caryopses being involved in the maintenance of steady ratios of NADP and NADPH during seed imbibition, in spite of likewise increased NAD kinase activities [PMID 10944152]. While all of the processes and reactions mentioned so far are universal, the last two enzymes in this pathway have been described only in certain eukaryotic organisms. NADH kinase has been described only in green plants and several yeast species [PMID 15347288, 642063, 642066], and NADPH phosphatase was described only in Zea mays [PMID 16658848].
